EMBL GEMs Saccharomonospora glauca K62: genome-scale metabolic model of Saccharomonospora glauca K62
Built automatically with CarveMe from the RefSeq genome (Machado et al. 2018, PMID 30192979).

The model has 1641 reactions, 1162 metabolites and 900 genes. Metabolites by compartment: cytosol 836, extracellular space 165, periplasm 161.
The model file names no subsystems; reactions are grouped by the subsystem or pathway that their identifiers have in BiGG, VMH, KEGG or MetaCyc, so a group may be only a fragment of its pathway.

Subsystems (reactions, genes):
- Exchange and demand reactions: 166, 0
- Transport, Inner Membrane: 123, 70
- Cofactor and Prosthetic Group Biosynthesis: 115, 106
- Cell Envelope Biosynthesis: 104, 46
- Alternate Carbon Metabolism: 98, 94
- Nucleotide Salvage Pathway: 94, 62
- Transport: 81, 68
- Transport, Outer Membrane Porin: 71, 2
- Glycerophospholipid metabolism: 62, 20
- Membrane Lipid Metabolism: 51, 31
- Arginine and proline metabolism: 38, 40
- Transport, extracellular: 38, 30
- Inorganic Ion Transport and Metabolism: 35, 17
- Reactions with no subsystem: 25, 15
- Murein Recycling: 23, 14
- Purine and Pyrimidine Biosynthesis: 22, 25
- Methionine Metabolism: 22, 17
- Oxidative Phosphorylation: 21, 30
- Tyrosine, Tryptophan, and Phenylalanine Metabolism: 18, 19
- Valine, leucine, and isoleucine metabolism: 17, 19
- Glycolysis / Gluconeogenesis: 16, 27
- Histidine metabolism: 16, 18
- Folate Metabolism: 15, 15
- Transport, Outer Membrane: 13, 2
- Citric Acid Cycle: 13, 20
- Threonine and Lysine Metabolism: 13, 17
- Murein Biosynthesis: 11, 6
- Carbohydrates and related molecules: 10, 6
- Cysteine Metabolism: 10, 17
- Membrane Metabolism: 10, 2
- Amino acids and related molecules: 10, 8
- Pentose phosphate pathway: 10, 13
- Fatty Acid Metabolism: 10, 5
- Nitrogen metabolism: 9, 6
- Glycine and Serine Metabolism: 9, 13
- Aromatic Compounds Degradation, B Ketoadipate pathway: 8, 5
- Pyruvate metabolism: 8, 8
- Phosphate and sulfur: 7, 1
- Anaplerotic Reactions: 7, 8
- Tyrosine metabolism: 6, 3
- PHAs Metabolism: 6, 1
- Lipids: 6, 6
- Vitamins and Cofactor Biosynthesis: 6, 4
- Alanine and Aspartate Metabolism: 6, 12
- Redox Metabolism: 6, 5
- Lysine metabolism: 6, 5
- Fatty acid activation: 6, 7
- Xylan Metabolism: 6, 3
- Aromatic Compounds Degradation, Toluene Pathway: 5, 4
- 4 hydroxyphenylacetate catabolism: 5, 5
- Polyprenyl Metabolism: 5, 2
- Glutamate metabolism: 5, 7
- TCA cycle: 4, 6
- Methylglyoxal Metabolism: 4, 8
- Starch and sucrose metabolism: 4, 4
- Aromatic Compound degradation: 4, 3
- Sulfur metabolism: 4, 3
- Aromatic Acid Breakdown: 3, 3
- Fatty Acid Degradation: 3, 7
- Butanoate metabolism: 3, 3
- Nucleotide Metabolism: 3, 3
- Glycerolipid metabolism: 3, 6
- Pyrimidine metabolism: 3, 2
- Valine, leucine and isoleucine degradation: 3, 2
- Fructose and mannose metabolism: 3, 4
- Membrane bioenergetics: 3, 1
- Galactose metabolism: 3, 2
- Central Metabolism: 3, 5
- Glyoxylate Metabolism: 3, 2
- Glycine, serine, alanine, and threonine metabolism: 3, 2
- Fatty acid synthesis: 3, 2
- Mannan Metabolism: 3, 1
- Pentose and glucuronate interconversions: 3, 2
- Glycolysis: 2, 2
- Propanoate metabolism: 2, 8
- Nucleotides and nucleic acids: 2, 0
- Purine synthesis: 2, 1
- ATP-driven transport: 2, 6
- Glycine, serine and threonine metabolism: 2, 3
- Secondary transporters: 2, 1
- Riboflavin metabolism: 2, 2
- Photosynthesis: 2, 1
- Glucan Metabolism: 2, 1
- Glyoxylate and dicarboxylate metabolism: 2, 5
- Putative Transporters: 2, 0
- NAD Metabolism: 2, 1
- Biomass and maintenance functions: 2, 3
- Gluconeogenesis: 2, 3
- Cofactor Metabolism: 2, 2
- Benzoate degradation: 1, 1
- Aminosugars metabolism: 1, 1
- Carbohydrate Metabolism: 1, 0
- Thiamine metabolism: 1, 1
- Coenzymes and prosthetic groups: 1, 1
- IMP Biosynthesis: 1, 3
- Ubiquinone Biosynthesis: 1, 1
- Urea cycle/amino group metabolism: 1, 1
- Alternate Carbon and Nitrogen source, Amines and Polyamines Metabolism: 1, 1
- Other Amino Acid Metabolism: 1, 2
- Methanogenesis: 1, 3
- Folate biosynthesis: 1, 0
- UTP/CTP de novo Synthesis: 1, 1
- Phenylacetyl-CoA pathway: 1, 4
- Respiratory chain: 1, 2
- One carbon pool by folate: 1, 2
- Terpenoid backbone biosynthesis: 1, 2
- Energy Metabolism: 1, 2
- Fatty acid elongation: 1, 2
- Channel-type facilitator: 1, 6
- Laminarine Metabolism: 1, 1
- Inositol phosphate metabolism: 1, 2
- 1 2 Propanediol Catabolism: 1, 0
- Nicotinate and nicotinamide metabolism: 1, 1
- Purine metabolism: 1, 1
- Other: 1, 0
- Amino Acid Metabolism: 1, 2
- Phenylalanine metabolism: 1, 5
- Respiration: 1, 1
- CoA Biosynthesis: 1, 1
- Vitamin B6 metabolism: 1, 1
- Pyridoxine Metabolism: 1, 1
- Raffinose Metabolism: 1, 0
- Nucleotides: 1, 2
- Oxidoreduction of electron transfer metabolites: 1, 1
- SUCC transport: 1, 1
- Cofactor and Prosthetic Group Metabolism: 1, 4
- Tryptophan metabolism: 1, 2

Biomass reaction Biomass reaction: 0.000215957 10-Formyltetrahydrofolate + 0.497466 L-Alanine + 0.000215957 S-Adenosyl-L-methionine + 0.286451 L-Arginine + 0.233442 L-Asparagine + 0.233442 L-Aspartate + 52.4155 ATP + 0.00504062 Calcium + 0.00504062 Chloride + 0.000557809 Coenzyme A + 9.68419e-05 Co2+ + 0.129292 CTP + 0.000686609 Cu2+ + 0.0886878 L-Cysteine + 0.0253397 DATP + 0.0261638 DCTP + 0.0261638 DGTP + 0.0253397 DTTP + 0.000215957 Flavin adenine dinucleotide oxidized + 0.00650293 Fe2+ + 0.00756142 Fe3+ + 0.254849 L-Glutamine + 0.254849 L-Glutamate + 0.59329 Glycine + 0.208303 GTP + 47.0666 H2O + 0.0917461 L-Histidine + 0.281354 L-Isoleucine + 0.189029 Potassium + 0.436303 L-Leucine + 0.332324 L-Lysine + 0.148832 L-Methionine + 0.00840103 Magnesium + 0.000215957 5,10-Methylenetetrahydrofolate + 0.000669178 Mn2+ + 9.68419e-05 Menaquinol 8 + 0.00177318 Nicotinamide adenine dinucleotide + 0.000432883 Nicotinamide adenine dinucleotide phosphate + 0.179414 L-Phenylalanine + 0.214074 L-Proline + 0.000215957 Pyridoxal 5'-phosphate + 0.000215957 Riboflavin + 0.208977 L-Serine + 0.004201 Sulfate + 0.000215957 5,6,7,8-Tetrahydrofolate + 0.000215957 Thiamine diphosphate + 0.245675 L-Threonine + 0.0550478 L-Tryptophan + 0.133541 L-Tyrosine + 0.0968419 Undecaprenyl-diphospho-N-acetylmuramoyl-(N-acetylglucosamine)-L-ala-D-glu-meso-2,6-diaminopimeloyl-D-ala-D-ala + 0.139553 UTP + 0.409798 L-Valine + 0.000330231 Zinc => 52.2462 ADP + 52.2462 H+ + 52.242 Phosphate + 0.749462 Diphosphate